Transport, extracellular in Blautia wexlerae ERR1022296 (part 2 of 2)
Subsystem of AGORA2 Blautia wexlerae ERR1022296, a genome-scale metabolic model of Blautia wexlerae ERR1022296, version 2.01. It holds 121 reactions and 112 genes.

reaction | equation | compartment | EC | gene rule | PMID
GLYPROabc: Glycyl-L-proline transport via ABC system | ATP [cytosol] + Glycylproline [extracellular space] + H2O [cytosol] -> ADP [cytosol] + Glycylproline [cytosol] + H+ [cytosol] + phosphate [cytosol] | several | - | (ERR1022296.contigs.RAST.CDS.1979 or ERR1022296.contigs.RAST.CDS.1558 or ERR1022296.contigs.RAST.CDS.140) or ERR1022296.contigs.RAST.CDS.1556 or (ERR1022296.contigs.RAST.CDS.139 or ERR1022296.contigs.RAST.CDS.1559 or ERR1022296.contigs.RAST.CDS.1978) or (ERR1022296.contigs.RAST.CDS.138 or ERR1022296.contigs.RAST.CDS.1631 or ERR1022296.contigs.RAST.CDS.1282 or ERR1022296.contigs.RAST.CDS.1560) | -
GLYTYRabc: Glycyl-L-tyrosine transport via ABC system | ATP [cytosol] + Glycyl-L-tyrosine [extracellular space] + H2O [cytosol] -> ADP [cytosol] + Glycyl-L-tyrosine [cytosol] + H+ [cytosol] + phosphate [cytosol] | several | - | (ERR1022296.contigs.RAST.CDS.140 or ERR1022296.contigs.RAST.CDS.1558 or ERR1022296.contigs.RAST.CDS.1979) or ERR1022296.contigs.RAST.CDS.1556 or (ERR1022296.contigs.RAST.CDS.139 or ERR1022296.contigs.RAST.CDS.1559 or ERR1022296.contigs.RAST.CDS.1978) or (ERR1022296.contigs.RAST.CDS.1560 or ERR1022296.contigs.RAST.CDS.1282 or ERR1022296.contigs.RAST.CDS.138 or ERR1022296.contigs.RAST.CDS.1631) | -
H2Ot: H2O Transport via Diffusion | H2O [extracellular space] <-> H2O [cytosol] | several | - | - | -
H2td: hydrogen transport | Hydrogen [cytosol] <-> Hydrogen [extracellular space] | several | - | - | -
HEMEti: Heme transport via ABC system | ATP [cytosol] + H2O [cytosol] + Protoheme [extracellular space] -> ADP [cytosol] + H+ [cytosol] + Protoheme [cytosol] + phosphate [cytosol] | several | 3.6.3.41 | - | -
HG2abc: Mercury (Hg+2) ABC transporter | ATP [cytosol] + H2O [cytosol] + Hg2+ [cytosol] -> ADP [cytosol] + H+ [cytosol] + Hg2+ [extracellular space] + phosphate [cytosol] | several | - | ERR1022296.contigs.RAST.CDS.423 or ERR1022296.contigs.RAST.CDS.128 or ERR1022296.contigs.RAST.CDS.1638 or ERR1022296.contigs.RAST.CDS.569 or ERR1022296.contigs.RAST.CDS.1637 or ERR1022296.contigs.RAST.CDS.1133 or ERR1022296.contigs.RAST.CDS.2822 or ERR1022296.contigs.RAST.CDS.3221 | -
HISabc: L-histidine transport via ABC system | ATP [cytosol] + H2O [cytosol] + L-histidine [extracellular space] -> ADP [cytosol] + H+ [cytosol] + L-histidine [cytosol] + phosphate [cytosol] | several | 3.6.3.21 | ERR1022296.contigs.RAST.CDS.1042 | -
HYXNt: Hypoxanthine Transport | Hypoxanthine [extracellular space] <-> Hypoxanthine [cytosol] | several | - | ERR1022296.contigs.RAST.CDS.3124 | -
ILEabc: L-isoleucine transport via ABC system | ATP [cytosol] + H2O [cytosol] + L-isoleucine [extracellular space] -> ADP [cytosol] + H+ [cytosol] + L-isoleucine [cytosol] + phosphate [cytosol] | several | - | ERR1022296.contigs.RAST.CDS.2176 or ERR1022296.contigs.RAST.CDS.2172 or ERR1022296.contigs.RAST.CDS.2174 or ERR1022296.contigs.RAST.CDS.2175 or ERR1022296.contigs.RAST.CDS.2173 | -
LEUabc: L-leucine transport via ABC system | ATP [cytosol] + H2O [cytosol] + L-leucine [extracellular space] -> ADP [cytosol] + H+ [cytosol] + L-leucine [cytosol] + phosphate [cytosol] | several | - | ERR1022296.contigs.RAST.CDS.2176 or ERR1022296.contigs.RAST.CDS.2172 or ERR1022296.contigs.RAST.CDS.2174 or ERR1022296.contigs.RAST.CDS.2175 or ERR1022296.contigs.RAST.CDS.2173 | -
L_LACt2r: L-Lactate Reversible Transport via Proton Symport | H+ [extracellular space] + L-lactate [extracellular space] <-> H+ [cytosol] + L-lactate [cytosol] | several | - | - | -
MALTHXabc: maltohexaose transport via ABC system | ATP [cytosol] + H2O [cytosol] + Maltohexaose [extracellular space] -> ADP [cytosol] + H+ [cytosol] + Maltohexaose [cytosol] + phosphate [cytosol] | several | - | ERR1022296.contigs.RAST.CDS.1667 or ERR1022296.contigs.RAST.CDS.1668 | -
MALTTRabc: Maltotriose transport via ABC system | ATP [cytosol] + H2O [cytosol] + maltotriose [extracellular space] -> ADP [cytosol] + H+ [cytosol] + maltotriose [cytosol] + phosphate [cytosol] | several | 3.6.3 | ERR1022296.contigs.RAST.CDS.1667 and ERR1022296.contigs.RAST.CDS.1668 and unknown genes | -
MALTabc: maltose transport via ABC system | ATP [cytosol] + H2O [cytosol] + Maltose [extracellular space] -> ADP [cytosol] + H+ [cytosol] + Maltose [cytosol] + phosphate [cytosol] | several | 3.6.3.19 | (unknown gene and (ERR1022296.contigs.RAST.CDS.1018 or ERR1022296.contigs.RAST.CDS.1506 or ERR1022296.contigs.RAST.CDS.853) and (ERR1022296.contigs.RAST.CDS.1507 or ERR1022296.contigs.RAST.CDS.852)) or (ERR1022296.contigs.RAST.CDS.3009 or ERR1022296.contigs.RAST.CDS.259) or (ERR1022296.contigs.RAST.CDS.1667 and ERR1022296.contigs.RAST.CDS.1668 and unknown gene) | -
MALTpts: maltose transport via PEP:Pyr PTS | Maltose [extracellular space] + Phosphoenolpyruvate [cytosol] -> Maltose 6-phosphate [cytosol] + Pyruvate [cytosol] | several | - | (ERR1022296.contigs.RAST.CDS.3158 or ERR1022296.contigs.RAST.CDS.1298) and ERR1022296.contigs.RAST.CDS.664 and (ERR1022296.contigs.RAST.CDS.1305 or ERR1022296.contigs.RAST.CDS.665 or ERR1022296.contigs.RAST.CDS.3048) and (ERR1022296.contigs.RAST.CDS.1298 or ERR1022296.contigs.RAST.CDS.3158) | -
MANabc: mannose transport via ABC transporter | ATP [cytosol] + H2O [cytosol] + D-Mannose [extracellular space] -> ADP [cytosol] + H+ [cytosol] + D-Mannose [cytosol] + phosphate [cytosol] | several | - | - | -
MANpts: D-mannose transport via PEP:Pyr PTS | D-Mannose [extracellular space] + Phosphoenolpyruvate [cytosol] -> D-Mannose 6-phosphate [cytosol] + Pyruvate [cytosol] | several | - | unknown gene and (ERR1022296.contigs.RAST.CDS.665 or ERR1022296.contigs.RAST.CDS.1305 or ERR1022296.contigs.RAST.CDS.3048) and unknown gene and ERR1022296.contigs.RAST.CDS.664 and unknown gene | -
METALAabc: L-methionyl-L-alanine transport via ABC system | ATP [cytosol] + H2O [cytosol] + L-methionyl-L-alanine [extracellular space] -> ADP [cytosol] + H+ [cytosol] + L-methionyl-L-alanine [cytosol] + phosphate [cytosol] | several | - | (ERR1022296.contigs.RAST.CDS.1558 or ERR1022296.contigs.RAST.CDS.1979 or ERR1022296.contigs.RAST.CDS.140) or ERR1022296.contigs.RAST.CDS.1556 or (ERR1022296.contigs.RAST.CDS.1978 or ERR1022296.contigs.RAST.CDS.139 or ERR1022296.contigs.RAST.CDS.1559) or (ERR1022296.contigs.RAST.CDS.1560 or ERR1022296.contigs.RAST.CDS.1282 or ERR1022296.contigs.RAST.CDS.1631 or ERR1022296.contigs.RAST.CDS.138) | -
METDabc: D-methionine transport via ABC system | ATP [cytosol] + H2O [cytosol] + D-Methionine [extracellular space] -> ADP [cytosol] + H+ [cytosol] + D-Methionine [cytosol] + phosphate [cytosol] | several | - | ERR1022296.contigs.RAST.CDS.1270 and ERR1022296.contigs.RAST.CDS.1269 and unknown gene | -
METSOX1abc: L-methionine S-oxide transport via ABC system | ATP [cytosol] + H2O [cytosol] + L-Methionine Sulfoxide [extracellular space] -> ADP [cytosol] + H+ [cytosol] + L-Methionine Sulfoxide [cytosol] + phosphate [cytosol] | several | - | unknown gene and ERR1022296.contigs.RAST.CDS.1270 and ERR1022296.contigs.RAST.CDS.1269 | -
METSOX2abc: L-methionine R-oxide transport via ABC system | ATP [cytosol] + H2O [cytosol] + L-methionine-R-sulfoxide [extracellular space] -> ADP [cytosol] + H+ [cytosol] + L-methionine-R-sulfoxide [cytosol] + phosphate [cytosol] | several | - | ERR1022296.contigs.RAST.CDS.1269 and ERR1022296.contigs.RAST.CDS.1270 and unknown gene | -
METabc: L-methionine transport via ABC system | ATP [cytosol] + H2O [cytosol] + L-methionine [extracellular space] -> ADP [cytosol] + H+ [cytosol] + L-methionine [cytosol] + phosphate [cytosol] | several | - | ERR1022296.contigs.RAST.CDS.1270 and ERR1022296.contigs.RAST.CDS.1269 and unknown gene | -
MK7te: Menaquinone secretion (menaquinone 7) | Menaquinone 7 [extracellular space] -> Menaquinone 7 [cytosol] | several | - | - | -
MNLpts: mannitol transport via PEP:Pyr PTS | D-Mannitol [extracellular space] + Phosphoenolpyruvate [cytosol] -> D-Mannitol 1-phosphate [cytosol] + Pyruvate [cytosol] | several | - | unknown genes and (ERR1022296.contigs.RAST.CDS.1305 or ERR1022296.contigs.RAST.CDS.665 or ERR1022296.contigs.RAST.CDS.3048) and ERR1022296.contigs.RAST.CDS.664 | -
MNt2: manganese transport in via proton symport | H+ [extracellular space] + Mn2+ [extracellular space] -> H+ [cytosol] + Mn2+ [cytosol] | several | - | - | -
MOBDabc: molybdate transport via ABC system | ATP [cytosol] + H2O [cytosol] + Molybdate [extracellular space] -> ADP [cytosol] + H+ [cytosol] + Molybdate [cytosol] + phosphate [cytosol] | several | 3.6.3.29 | ERR1022296.contigs.RAST.CDS.3016 | -
NAt3_1: Sodium Proton Antiporter (H:Na Is 1:1) | H+ [extracellular space] + Sodium [cytosol] <-> H+ [cytosol] + Sodium [extracellular space] | several | - | ERR1022296.contigs.RAST.CDS.3381 or (unknown gene and ERR1022296.contigs.RAST.CDS.3381) | -
NH4tb: Transport of Ammonium ion | Ammonium [extracellular space] <-> Ammonium [cytosol] | several | 3.2.1.18 | - | -
NO2t2r: nitrite transport in via proton symport, reversible | H+ [extracellular space] + Nitrite [extracellular space] <-> H+ [cytosol] + Nitrite [cytosol] | several | - | ERR1022296.contigs.RAST.CDS.2418 | -
NO3abc: nitrate transport via ABC system | ATP [cytosol] + H2O [cytosol] + Nitrate [extracellular space] -> ADP [cytosol] + H+ [cytosol] + Nitrate [cytosol] + phosphate [cytosol] | several | - | ERR1022296.contigs.RAST.CDS.2502 | -
O2t5i: O2 transport in via diffusion | O2 [extracellular space] -> O2 [cytosol] | several | - | - | -
OCDCAt2: Octadecanoate transport via proton symport | H+ [extracellular space] + octadecanoate (n-C18:0) [extracellular space] -> H+ [cytosol] + octadecanoate (n-C18:0) [cytosol] | several | - | - | -
PBt: Lead (Pb+2) ABC transporter | ATP [cytosol] + H2O [cytosol] + Lead [cytosol] -> ADP [cytosol] + H+ [cytosol] + Lead [extracellular space] + phosphate [cytosol] | several | - | ERR1022296.contigs.RAST.CDS.2822 or ERR1022296.contigs.RAST.CDS.3221 or ERR1022296.contigs.RAST.CDS.423 or ERR1022296.contigs.RAST.CDS.128 or ERR1022296.contigs.RAST.CDS.569 or ERR1022296.contigs.RAST.CDS.1638 or ERR1022296.contigs.RAST.CDS.1133 or ERR1022296.contigs.RAST.CDS.1637 | -
PHEt2r: L-phenylalanine reversible transport via proton symport | H+ [extracellular space] + L-phenylalanine [extracellular space] <-> H+ [cytosol] + L-phenylalanine [cytosol] | several | - | - | -
PIabc: phosphate transport via ABC system | ATP [cytosol] + H2O [cytosol] + phosphate [extracellular space] -> ADP [cytosol] + H+ [cytosol] + 2 phosphate [cytosol] | several | 3.6.3.27 | ERR1022296.contigs.RAST.CDS.1512 and ERR1022296.contigs.RAST.CDS.1515 and ERR1022296.contigs.RAST.CDS.1513 and ERR1022296.contigs.RAST.CDS.1514 | -
PIt7ir | 3 Sodium [extracellular space] + phosphate [extracellular space] -> 3 Sodium [cytosol] + phosphate [cytosol] | several | - | ERR1022296.contigs.RAST.CDS.1459 or ERR1022296.contigs.RAST.CDS.97 | -
PNTOt4: Pantothenate sodium symporter | Sodium [extracellular space] + (R)-Pantothenate [extracellular space] -> Sodium [cytosol] + (R)-Pantothenate [cytosol] | several | - | ERR1022296.contigs.RAST.CDS.2121 | -
PROt4r: proline transporter | Sodium [extracellular space] + L-proline [extracellular space] <-> Sodium [cytosol] + L-proline [cytosol] | several | - | ERR1022296.contigs.RAST.CDS.509 | -
PTRCabc: Putrescine-ABC transport | ATP [cytosol] + H2O [cytosol] + Putrescine [extracellular space] -> ADP [cytosol] + H+ [cytosol] + phosphate [cytosol] + Putrescine [cytosol] | several | 3.6.3.31 | (ERR1022296.contigs.RAST.CDS.1308 or ERR1022296.contigs.RAST.CDS.1311) and unknown genes and ERR1022296.contigs.RAST.CDS.1310 and (ERR1022296.contigs.RAST.CDS.1312 or ERR1022296.contigs.RAST.CDS.1309) and (ERR1022296.contigs.RAST.CDS.1307 or ERR1022296.contigs.RAST.CDS.1306) | -
RIBFLVt2r: riboflavin transport in via proton symport reversible | H+ [extracellular space] + Riboflavin [extracellular space] <-> H+ [cytosol] + Riboflavin [cytosol] | several | - | ERR1022296.contigs.RAST.CDS.2001 | -
SALCpts: salicin transport via PEP:Pyr PTS | Phosphoenolpyruvate [cytosol] + Salicin [extracellular space] -> Pyruvate [cytosol] + Salicin 6-phosphate [cytosol] | several | - | unknown genes and ERR1022296.contigs.RAST.CDS.664 and unknown gene and (ERR1022296.contigs.RAST.CDS.1305 or ERR1022296.contigs.RAST.CDS.665 or ERR1022296.contigs.RAST.CDS.3048) | -
SBTpts: D sorbitol transport via PEPPyr PTS | Phosphoenolpyruvate [cytosol] + D-glucitol [extracellular space] -> Pyruvate [cytosol] + D-Sorbitol 6-phosphate [cytosol] | several | - | unknown gene and ERR1022296.contigs.RAST.CDS.664 and unknown gene and (ERR1022296.contigs.RAST.CDS.665 or ERR1022296.contigs.RAST.CDS.1305 or ERR1022296.contigs.RAST.CDS.3048) and unknown gene | -
SERt2r: L-serine reversible transport via proton symport | H+ [extracellular space] + L-serine [extracellular space] <-> H+ [cytosol] + L-serine [cytosol] | several | - | - | -
SHEMEabc: Siroheme transport via ABC system | ATP [cytosol] + H2O [cytosol] + Siroheme [extracellular space] -> ADP [cytosol] + H+ [cytosol] + phosphate [cytosol] + Siroheme [cytosol] | several | - | - | -
SPMDabc: spermidine transport via ABC system | ATP [cytosol] + H2O [cytosol] + Spermidine [extracellular space] -> ADP [cytosol] + H+ [cytosol] + phosphate [cytosol] + Spermidine [cytosol] | several | 3.6.3.31 | (ERR1022296.contigs.RAST.CDS.1309 or ERR1022296.contigs.RAST.CDS.1312) and (ERR1022296.contigs.RAST.CDS.1307 or ERR1022296.contigs.RAST.CDS.1306) and unknown genes and ERR1022296.contigs.RAST.CDS.1310 and (ERR1022296.contigs.RAST.CDS.1311 or ERR1022296.contigs.RAST.CDS.1308) and unknown gene | -
SUCCt2r: succinate transport via proton symport | H+ [extracellular space] + Succinate [extracellular space] <-> H+ [cytosol] + Succinate [cytosol] | several | - | - | -
SUCpts: sucrose transport via PEP:Pyr PTS | Phosphoenolpyruvate [cytosol] + Sucrose [extracellular space] -> Pyruvate [cytosol] + Sucrose 6-phosphate [cytosol] | several | 2.7.1.69 | ERR1022296.contigs.RAST.CDS.786 and (ERR1022296.contigs.RAST.CDS.1305 or ERR1022296.contigs.RAST.CDS.665 or ERR1022296.contigs.RAST.CDS.3048) and ERR1022296.contigs.RAST.CDS.664 and ERR1022296.contigs.RAST.CDS.786 | -
SULabc: sulfate transport via ABC system | ATP [cytosol] + H2O [cytosol] + sulfate [extracellular space] -> ADP [cytosol] + H+ [cytosol] + phosphate [cytosol] + sulfate [cytosol] | several | 3.6.3.25 | ERR1022296.contigs.RAST.CDS.954 and ERR1022296.contigs.RAST.CDS.956 and ERR1022296.contigs.RAST.CDS.955 and ERR1022296.contigs.RAST.CDS.957 | -
TAURabc: taurine transport via ABC system | ATP [cytosol] + H2O [cytosol] + Taurine [extracellular space] -> ADP [cytosol] + H+ [cytosol] + phosphate [cytosol] + Taurine [cytosol] | several | 3.6.3.36 | ERR1022296.contigs.RAST.CDS.2502 | -
TREpts: trehalose transport via PEP:Pyr PTS | Phosphoenolpyruvate [cytosol] + Trehalose [extracellular space] -> Pyruvate [cytosol] + alpha,alpha-Trehalose 6-phosphate [cytosol] | several | 2.7.1.69 | ERR1022296.contigs.RAST.CDS.664 and unknown genes and (ERR1022296.contigs.RAST.CDS.665 or ERR1022296.contigs.RAST.CDS.1305 or ERR1022296.contigs.RAST.CDS.3048) | -
TSULabc: thiosulfate transport via ABC system | ATP [cytosol] + H2O [cytosol] + thiosulfate(2-) [extracellular space] -> ADP [cytosol] + H+ [cytosol] + phosphate [cytosol] + thiosulfate(2-) [cytosol] | several | 3.6.3.25 | ERR1022296.contigs.RAST.CDS.957 or ERR1022296.contigs.RAST.CDS.954 | -
TTDCAt2: Tetradecanoate transport via proton symport | H+ [extracellular space] + tetradecanoate (n-C14:0) [extracellular space] -> H+ [cytosol] + tetradecanoate (n-C14:0) [cytosol] | several | - | - | -
TYRt2r: L-tyrosine reversible transport via proton symport | H+ [extracellular space] + L-tyrosine [extracellular space] <-> H+ [cytosol] + L-tyrosine [cytosol] | several | - | - | -
UREAt: Urea Transport via Facilitate Diffusion | Urea [extracellular space] <-> Urea [cytosol] | several | - | ERR1022296.contigs.RAST.CDS.83 | -
VALabc: L-valine transport via ABC system | ATP [cytosol] + H2O [cytosol] + L-valine [extracellular space] -> ADP [cytosol] + H+ [cytosol] + phosphate [cytosol] + L-valine [cytosol] | several | - | ERR1022296.contigs.RAST.CDS.2176 or ERR1022296.contigs.RAST.CDS.2172 or ERR1022296.contigs.RAST.CDS.2174 or ERR1022296.contigs.RAST.CDS.2175 or ERR1022296.contigs.RAST.CDS.2173 | -
XANt2: xanthine transport in via proton symport | H+ [extracellular space] + Xanthine [extracellular space] -> H+ [cytosol] + Xanthine [cytosol] | several | - | ERR1022296.contigs.RAST.CDS.1738 | -
XYLabc: D-xylose transport via ABC system | ATP [cytosol] + H2O [cytosol] + aldehydo-D-xylose [extracellular space] -> ADP [cytosol] + H+ [cytosol] + phosphate [cytosol] + aldehydo-D-xylose [cytosol] | several | - | unknown gene and ERR1022296.contigs.RAST.CDS.2186 and unknown gene | -
XYLt: D-Xylose Reversible Transport | aldehydo-D-xylose [extracellular space] <-> aldehydo-D-xylose [cytosol] | several | - | ERR1022296.contigs.RAST.CDS.2523 | -
ZNabc: zinc transport via ABC system | ATP [cytosol] + H2O [cytosol] + Zinc [extracellular space] -> ADP [cytosol] + H+ [cytosol] + phosphate [cytosol] + Zinc [cytosol] | several | 3.6.3.5 | unknown genes and ERR1022296.contigs.RAST.CDS.2504 | -
r1144: Major Facilitator (Mfs) Tcdb:2.A.18.6.3 | L-glutamate [extracellular space] + Sodium [extracellular space] -> L-glutamate [cytosol] + Sodium [cytosol] | several | - | ERR1022296.contigs.RAST.CDS.2897 or ERR1022296.contigs.RAST.CDS.1937 | -
r2137: Major Facilitator(MFS) TCDB:2.A.1.14.6 | Chloride [extracellular space] <-> Chloride [cytosol] | several | - | ERR1022296.contigs.RAST.CDS.283 or ERR1022296.contigs.RAST.CDS.2960 | -
Cuabc: Copper transport via ABC system | ATP [cytosol] + Cu2+ [extracellular space] + H2O [cytosol] -> ADP [cytosol] + Cu2+ [cytosol] + H+ [cytosol] + phosphate [cytosol] | several | 3.6.3.4 | ERR1022296.contigs.RAST.CDS.2822 or ERR1022296.contigs.RAST.CDS.3221 or ERR1022296.contigs.RAST.CDS.128 or ERR1022296.contigs.RAST.CDS.423 or ERR1022296.contigs.RAST.CDS.1637 or ERR1022296.contigs.RAST.CDS.1133 or ERR1022296.contigs.RAST.CDS.1638 or ERR1022296.contigs.RAST.CDS.569 | -
Cut1: Copper export via ATPase | ATP [cytosol] + Cu2+ [cytosol] + H2O [cytosol] -> ADP [cytosol] + Cu2+ [extracellular space] + H+ [cytosol] + phosphate [cytosol] | several | 3.6.3, 3.6.3.4 | ERR1022296.contigs.RAST.CDS.569 or ERR1022296.contigs.RAST.CDS.1638 or ERR1022296.contigs.RAST.CDS.1133 or ERR1022296.contigs.RAST.CDS.1637 or ERR1022296.contigs.RAST.CDS.423 or ERR1022296.contigs.RAST.CDS.128 or ERR1022296.contigs.RAST.CDS.2822 or ERR1022296.contigs.RAST.CDS.3221 | -
Kt1r: potassium transport via uniport reversible (facilitated diffusion) | potassium [extracellular space] <-> potassium [cytosol] | several | - | - | -
Kt3: potassium proton antiporter irreversible | H+ [extracellular space] + potassium [cytosol] -> H+ [cytosol] + potassium [extracellular space] | several | - | ERR1022296.contigs.RAST.CDS.2926 or ERR1022296.contigs.RAST.CDS.2375 or (ERR1022296.contigs.RAST.CDS.2374 or ERR1022296.contigs.RAST.CDS.1571 or ERR1022296.contigs.RAST.CDS.2927) | -
MG2abc: magnesium transport via ABC system | ATP [cytosol] + H2O [cytosol] + magnesium [extracellular space] -> ADP [cytosol] + H+ [cytosol] + magnesium [cytosol] + phosphate [cytosol] | several | 3.6.3.2 | - | -
MGt5: magnesium transport in/out via permease (no H+) | magnesium [cytosol] <-> magnesium [extracellular space] | several | - | ERR1022296.contigs.RAST.CDS.2942 | -
RIBABCte: D-ribose transport out via ABC system | ATP [cytosol] + H2O [cytosol] + D-ribose [cytosol] -> ADP [cytosol] + H+ [cytosol] + phosphate [cytosol] + D-ribose [extracellular space] | several | - | unknown genes and (ERR1022296.contigs.RAST.CDS.1495 or ERR1022296.contigs.RAST.CDS.2076) | -
RIBabc: D-ribose transport via ABC system | ATP [cytosol] + H2O [cytosol] + D-ribose [extracellular space] -> ADP [cytosol] + H+ [cytosol] + phosphate [cytosol] + D-ribose [cytosol] | several | 3.6.3.17 | unknown genes and (ERR1022296.contigs.RAST.CDS.1495 or ERR1022296.contigs.RAST.CDS.2076) and unknown gene | -